Organism: Candidatus Desulfobacillus denitrificans, genome GCA_017347485.1 (Betaproteobacteria); 1 of 12 orthologous groups of one pathway present.

- TadD, Flp/Tad pilus assembly pilotin TadD, contains TPR repeats (COG5010): DSYM_03090 (BBO19610.1, 582 aa)
Not found in this genome: CpaA (COG4960), CpaB (COG3745), CpaC (COG4964), CpaE (COG4963), CpaF (COG4962), Flp (COG3847), RcpB (COG6008), TadB (COG4965), TadC (COG2064), TadE (COG4961), TadF (COG6007)

Pathway or system: Flp/Tad pili.
